One subsystem of AGORA2 Citrobacter amalonaticus YG8, a genome-scale metabolic model of Citrobacter amalonaticus YG8, version 2.01: 7 reactions and 9 genes.

reaction | equation | compartment | EC | gene rule | PMID
Sulfate adenyltransferase | ATP + GTP + H2O + sulfate -> 5-adenylyl sulfate(2-) + GDP + phosphate + Diphosphate | cytosol | 2.7.7.4 | Citrobacter_amalonaticus_YG8__.RAST.CDS.2816 and Citrobacter_amalonaticus_YG8__.RAST.CDS.2815 | -
sulfite reductase (NADPH2) | 3 H2O + Hydrogen sulfide + 3 NADP+ <-> 5 H+ + 3 NADPH + Sulfite | cytosol | 1.8.2.2 | Citrobacter_amalonaticus_YG8__.RAST.CDS.2811 and Citrobacter_amalonaticus_YG8__.RAST.CDS.2812 | -
Thiosulfate Sulfurtransferase | hydrogen cyanide + thiosulfate(2-) <-> H+ + Sulfite + thiocyanate | cytosol | 2.8.1.1 | Citrobacter_amalonaticus_YG8__.RAST.CDS.2001 | -
Taurine dioxygenase | 2-Oxoglutarate + O2 + Taurine -> Aminoacetaldehyde + CO2 + H+ + Sulfite + Succinate | cytosol | 1.14.11.17 | Citrobacter_amalonaticus_YG8__.RAST.CDS.3555 | -
FMN-dependent monooxygenase taurine | Reduced FMN + O2 + Taurine -> Aminoacetaldehyde + FMN + H2O + H+ + Sulfite | cytosol | - | Citrobacter_amalonaticus_YG8__.RAST.CDS.4137 | -
AMP,sulfite:thioredoxin-disulfide oxidoreductase(adenosine-5-phosphosulfate-forming) | H2O + Phosphoadenosine phosphosulfate + Reduced thioredoxin -> AMP + 2 H+ + phosphate + Sulfite + Oxidized thioredoxin | cytosol | 1.8.4.10 | unknown gene and Citrobacter_amalonaticus_YG8__.RAST.CDS.2813 | -
Thioredoxin reductase (EC 1.8.1.9) | H+ + NADPH + Oxidized thioredoxin <-> NADP+ + Reduced thioredoxin | cytosol | 1.8.1.9 | Citrobacter_amalonaticus_YG8__.RAST.CDS.4093 | -

Subsystem: Sulfur metabolism